# LOC100051526
Organism: Equus caballus

Ligands in cell-cell communication lists:
- CRP: listed by ConnectomeDB2025; inferred from the human pair; PMID 33790888